Pathway: Pentose and glucuronate interconversions - Mycobacterium xenopi
KEGG pathway mxe00040
Organism: Mycobacterium xenopi (Prokaryotes > Bacteria > Actinomycetota > Mycobacterium)
Genes are placed on KEGG's reference pathway by orthology. The organism may not use every step.
Class: Metabolism > Carbohydrate metabolism

[Reactions]
UDP-glucose <=> UDP-glucuronate. UDP-glucose + H2O + 2 NAD+ <=> UDP-glucuronate + 2 NADH + 2 H+ (R00286, EC 1.1.1.22). Catalysed by UDPglucose 6-dehydrogenase: udgA (MYXE_44950).
D-Xylulose <=> D-Xylulose 5-phosphate. ATP + D-Xylulose <=> ADP + D-Xylulose 5-phosphate (R01639, EC 2.7.1.17). Catalysed by xylulokinase: xylB (MYXE_39460).
D-Glucose 1-phosphate => UDP-glucose. UTP + D-Glucose 1-phosphate <=> Diphosphate + UDP-glucose (R00289, EC 2.7.7.9). Catalysed by UTP--glucose-1-phosphate uridylyltransferase: galU (MYXE_12810).
D-Ribulose 5-phosphate <=> D-Xylulose 5-phosphate (R01529, EC 5.1.3.1). Catalysed by ribulose-phosphate 3-epimerase: rpe_1 (MYXE_05870), rpe_2 (MYXE_29070).
D-Ribulose 1-phosphate <=> Glycerone phosphate + Glycolaldehyde (R12696, EC 4.1.2.17). Catalysed by L-fuculose-phosphate aldolase: MYXE_29730, fucA (MYXE_39480).
